Arginine and proline metabolism - Alicyclobacillus sp. SO9
KEGG pathway alic00330
Organism: Alicyclobacillus sp. SO9 (Prokaryotes > Bacteria > Bacilli > Alicyclobacillus)
Genes are placed on KEGG's reference pathway by orthology. The organism may not use every step.
Only part of this genome's gene assignments is listed here.
Class: Metabolism > Amino acid metabolism

Proline biosynthesis, glutamate => proline (module M00015, complete in this genome):
(1) L-Glutamate => L-Glutamyl 5-phosphate. ATP + L-Glutamate <=> ADP + L-Glutamyl 5-phosphate (R00239, EC 2.7.2.11). Catalysed by glutamate 5-kinase: proB (GI364_17500).
(2) L-Glutamyl 5-phosphate => L-Glutamate 5-semialdehyde. Reaction R03313.
(3) L-Glutamate 5-semialdehyde <=> (S)-1-Pyrroline-5-carboxylate. L-Glutamate 5-semialdehyde <=> (S)-1-Pyrroline-5-carboxylate + H2O (R03314). Non-enzymatic.
(4) (S)-1-Pyrroline-5-carboxylate <=> L-Proline. L-Proline + NADP+ <=> (S)-1-Pyrroline-5-carboxylate + NADPH + H+ (R01251, EC 1.5.1.2). Catalysed by pyrroline-5-carboxylate reductase: proC (GI364_02310).

Further reactions:
  Agmatine => Putrescine. Agmatine + H2O <=> Putrescine + Urea (R01157, EC 3.5.3.11). Catalysed by agmatinase: speB (GI364_01975), speB (GI364_24100).
  (S)-1-Pyrroline-5-carboxylate <=> L-Proline. L-Proline + NAD+ <=> (S)-1-Pyrroline-5-carboxylate + NADH + H+ (R01248, EC 1.5.1.2). Catalysed by pyrroline-5-carboxylate reductase: proC.
  L-Glutamate 5-semialdehyde => L-Glutamate. L-Glutamate 5-semialdehyde + NADP+ + H2O <=> L-Glutamate + NADPH + H+ (R13148, EC 1.2.1.88). Catalysed by 1-pyrroline-5-carboxylate dehydrogenase: pruA (GI364_00690).
  L-Arginine => L-Ornithine. L-Arginine + H2O <=> L-Ornithine + Urea (R00551, EC 3.5.3.1). Catalysed by arginase: GI364_24320.
  4-Guanidinobutanamide => 4-Guanidinobutanoate. 4-Guanidinobutanamide + H2O <=> 4-Guanidinobutanoate + Ammonia (R03180, EC 3.5.1.4). Catalysed by amidase: GI364_06925.
  L-Glutamate 5-semialdehyde => L-Glutamate. L-Glutamate 5-semialdehyde + NAD+ + H2O <=> L-Glutamate + NADH + H+ (R00245, EC 1.2.1.88). Catalysed by 1-pyrroline-5-carboxylate dehydrogenase: pruA.
  (S)-1-Pyrroline-5-carboxylate => L-Glutamate. (S)-1-Pyrroline-5-carboxylate + NAD+ + 2 H2O <=> L-Glutamate + NADH + H+ (R00707, EC 1.2.1.88). Catalysed by 1-pyrroline-5-carboxylate dehydrogenase: pruA.
  L-1-Pyrroline-3-hydroxy-5-carboxylate => Hydroxyproline. Hydroxyproline + NAD+ <=> L-1-Pyrroline-3-hydroxy-5-carboxylate + NADH + H+ (R03291, EC 1.5.1.2). Catalysed by pyrroline-5-carboxylate reductase: proC.
  L-1-Pyrroline-3-hydroxy-5-carboxylate => Hydroxyproline. Hydroxyproline + NADP+ <=> L-1-Pyrroline-3-hydroxy-5-carboxylate + NADPH + H+ (R03293, EC 1.5.1.2). Catalysed by pyrroline-5-carboxylate reductase: proC.
  L-4-Hydroxyglutamate semialdehyde => L-erythro-4-Hydroxyglutamate. L-erythro-4-Hydroxyglutamate + NADH + H+ <=> L-4-Hydroxyglutamate semialdehyde + NAD+ + H2O (R05051, EC 1.2.1.88). Catalysed by 1-pyrroline-5-carboxylate dehydrogenase: pruA.
  L-1-Pyrroline-3-hydroxy-5-carboxylate => L-erythro-4-Hydroxyglutamate. L-1-Pyrroline-3-hydroxy-5-carboxylate + NAD+ + 2 H2O <=> L-erythro-4-Hydroxyglutamate + NADH + H+ (R04444, EC 1.2.1.88). Catalysed by 1-pyrroline-5-carboxylate dehydrogenase: pruA.
  L-1-Pyrroline-3-hydroxy-5-carboxylate => L-erythro-4-Hydroxyglutamate. L-1-Pyrroline-3-hydroxy-5-carboxylate + NADP+ + 2 H2O <=> L-erythro-4-Hydroxyglutamate + NADPH + H+ (R04445, EC 1.2.1.88). Catalysed by 1-pyrroline-5-carboxylate dehydrogenase: pruA.
  Peptide => L-Proline. Peptide + H2O <=> L-Proline + Peptide (R00135, EC 3.4.11.5). Catalysed by proline iminopeptidase: GI364_06950.

Modules complete in this genome:
  Proline biosynthesis, glutamate => proline (M00015)
  Proline metabolism (M00972)
